Organism: Desulfoglaeba alkanexedens ALDC. Proteins placed by automatic annotation (unreviewed entries).

Member: glycine hydroxymethyltransferase (EC 2.1.2.1). Genes: glyA (FDQ92_10845, A0A4P8L3Z8)
  (6R)-5,10-methylene-5,6,7,8-tetrahydrofolate + glycine + H2O = (6S)-5,6,7,8-tetrahydrofolate + L-serine [RHEA:15481]
Member: methylenetetrahydrofolate reductase (NADH) (EC 1.5.1.54); methylenetetrahydrofolate reductase [NAD(P)H] (EC 1.5.1.20). Genes: FDQ92_07545 (A0A4P8L2I1)
  (6S)-5-methyl-5,6,7,8-tetrahydrofolate + NAD(+) = (6R)-5,10-methylene-5,6,7,8-tetrahydrofolate + NADH + H(+) [RHEA:19821]
Member: formate--tetrahydrofolate ligase (EC 6.3.4.3). Genes: fhs (FDQ92_07480, A0A4P8L4Q7)
  (6S)-5,6,7,8-tetrahydrofolate + formate + ATP = (6R)-10-formyltetrahydrofolate + ADP + phosphate [RHEA:20221]
Member: methenyltetrahydrofolate cyclohydrolase (EC 3.5.4.9); methylenetetrahydrofolate dehydrogenase (NADP(+)) (EC 1.5.1.5). Genes: folD (FDQ92_07485, A0A4P8L2A8)
  (6R)-5,10-methenyltetrahydrofolate + H2O = (6R)-10-formyltetrahydrofolate + H(+) [RHEA:23700]
  (6R)-5,10-methylene-5,6,7,8-tetrahydrofolate + NADP(+) = (6R)-5,10-methenyltetrahydrofolate + NADPH [RHEA:22812]

Pathway: tetrahydrofolate interconversion (one-carbon metabolism) in Desulfoglaeba alkanexedens ALDC.
